Glycolysis in Chaetura pelagica

Class: Carbohydrate degradation. Proteins placed by automatic annotation (unreviewed entries).

Sub-pathway: D-glyceraldehyde 3-phosphate and glycerone phosphate from D-glucose
Step 1 of 4: hexokinase (EC 2.7.1.1); glucokinase (EC 2.7.1.2). Genes: M959_06862 (A0A093BDJ7), M959_11366 (A0A093BEL5)
  D-glucose + ATP = D-glucose 6-phosphate + ADP + H(+) [RHEA:17825]
  a D-hexose + ATP = a D-hexose 6-phosphate + ADP + H(+) [RHEA:22740]
  D-fructose + ATP = D-fructose 6-phosphate + ADP + H(+) [RHEA:16125]
Step 3 of 4: 6-phosphofructokinase (EC 2.7.1.11). Genes: M959_13126 (A0A093BGW0), M959_14520 (A0A093BGY1)
  beta-D-fructose 6-phosphate + ATP = beta-D-fructose 1,6-bisphosphate + ADP + H(+) [RHEA:16109]
Step 4 of 4: fructose-bisphosphate aldolase (EC 4.1.2.13). Genes: M959_07866 (A0A093B9B2)
  beta-D-fructose 1,6-bisphosphate = D-glyceraldehyde 3-phosphate + dihydroxyacetone phosphate [RHEA:14729]

Not placed at a step:
Other members. Genes: M959_13410 (A0A093DH98)
